Lactobacillus sp. PV034
=======================

Carbohydrate-active enzymes of this genome, by CAZy family (locus or protein name [GenBank protein]).
Taxonomy ID: 2594495
Lineage: cellular organisms; Bacteria; Bacillati; Bacillota; Bacilli; Lactobacillales; Lactobacillaceae; Lactobacillus; unclassified Lactobacillus
Glycoside Hydrolases (GH) in 8 proteins; GlycosylTransferases (GT) in 26 proteins; Carbohydrate Esterases (CE) in 1 proteins; Carbohydrate-Binding Modules (CBM) in 2 proteins

GH13 (1): FP432_03255 (GtfA) [QNQ80636.1]
GH25 (3): FP432_03975 [QNQ80769.1]; FP432_05270 [QNQ81004.1]; FP432_04255 [QNQ81525.1]
GH31+CBM32 (1): FP432_05425 [QNQ81033.1]
GH65 (1): FP432_00980 [QNQ80225.1]
GH73 (2): FP432_04610 [QNQ80888.1]; FP432_05275 [QNQ81005.1]
GT1 (2): FP432_02675 (fragment) [QNQ80531.1]; FP432_02670 (fragment) [QNQ80530.1]
GT2 (4): FP432_05200 [QNQ80990.1]; FP432_02655 [QNQ80528.1]; FP432_05505 [QNQ81048.1]; FP432_04650 [QNQ80895.1]
GT4 (7): FP432_00460 [QNQ80128.1]; FP432_00160 [QNQ80080.1]; FP432_01400 [QNQ80301.1]; FP432_00455 [QNQ80127.1]; FP432_00165 [QNQ80081.1]; FP432_02660 [QNQ80529.1]; FP432_04655 [QNQ80896.1]
GT8 (2): FP432_05695 [QNQ81085.1]; FP432_05685 [QNQ81083.1]
GT26 (1): FP432_04660 [QNQ80897.1]
GT28 (1): FP432_03115 (MurG) [QNQ80608.1]
GT32 (1): FP432_04645 [QNQ80894.1]
GT51 (2): FP432_00305 [QNQ80098.1]; FP432_07845 [QNQ81479.1]
GT113 (1): FP432_02640 [QNQ80525.1]
GT119 (2): FP432_02995 [QNQ80586.1]; FP432_03310 [QNQ80647.1]
GT127 (1): FP432_02635 [QNQ80524.1]
GTnc (2): FP432_02650 [QNQ80527.1]; FP432_02645 [QNQ80526.1]
CE9 (1): FP432_04730 (NagA) [QNQ80908.1]
CBM50 (1): FP432_02415 [QNQ80485.1]